Molybdopterin biosynthesis in Dimorphilus gyrociliatus

Class: Cofactor biosynthesis. Proteins placed by automatic annotation (unreviewed entries).

Member: molybdopterin synthase (EC 2.8.1.12). Genes: DGYR_LOCUS11446 (A0A7I8W7D7)
  2 [molybdopterin-synthase sulfur-carrier protein]-C-terminal-Gly-aminoethanethioate + cyclic pyranopterin phosphate + H2O = molybdopterin + 2 [molybdopterin-synthase sulfur-carrier protein]-C-terminal Gly-Gly + 2 H(+) [RHEA:26333]
Member: molybdopterin molybdotransferase (EC 2.10.1.1); molybdopterin adenylyltransferase (EC 2.7.7.75). Genes: DGYR_LOCUS10626 (A0A7I8W2U5)
  adenylyl-molybdopterin + molybdate = Mo-molybdopterin + AMP + H(+) [RHEA:35047]
  molybdopterin + ATP + H(+) = adenylyl-molybdopterin + diphosphate [RHEA:31331]
Member: cyclic pyranopterin monophosphate synthase (EC 4.6.1.17); GTP 3',8-cyclase (EC 4.1.99.22). Genes: DGYR_LOCUS7386 (A0A7I8VS05)
  (8S)-3',8-cyclo-7,8-dihydroguanosine 5'-triphosphate = cyclic pyranopterin phosphate + diphosphate [RHEA:49580]
  GTP + AH2 + S-adenosyl-L-methionine = (8S)-3',8-cyclo-7,8-dihydroguanosine 5'-triphosphate + 5'-deoxyadenosine + L-methionine + A + H(+) [RHEA:49576]
